# Coenzyme metabolism > chlorophyll metabolism > chlorophyll biosynthesis > magnesium-chelatase complex > component CHLI

Organism: Musa acuminata
Source: MapMan bin assignment (PLAZA 5.0)

Genes assigned to this bin (2):
- Ma11_g10120
- Ma06_g24000

Identifier: 7.13.1.1.3
Parent bin: Coenzyme metabolism > chlorophyll metabolism > chlorophyll biosynthesis > magnesium-chelatase complex
